Protein biosynthesis > translation initiation > Pre-Initiation Complex (PIC) module > eIF2 Met-tRNA binding factor activity > eIF2 Met-tRNA binding factor complex > eIF2-alpha component activity > kinase co-activator (ILITHYIA/GCN1)
Manihot esculenta, MapMan bin assignment (MapMan store resource 540)

Identifier: 17.3.1.2.1.1.3
Parent bin: Protein biosynthesis > translation initiation > Pre-Initiation Complex (PIC) module > eIF2 Met-tRNA binding factor activity > eIF2 Met-tRNA binding factor complex > eIF2-alpha component activity

Genes assigned to this bin (1):
- LOC110623031 (protein ILITYHIA)
